EMBL GEMs Corynebacterium doosanense CAU 212 DSM 45436: Membrane Lipid Metabolism
Organism: Corynebacterium doosanense CAU 212 DSM 45436
33 reactions and 8 genes.
The model file names no subsystems; reactions are grouped by the subsystem or pathway that their identifiers have in BiGG, VMH, KEGG or MetaCyc, so a group may be only a fragment of its pathway.

reaction | equation | compartment | EC | gene rule | PMID
ACACT5r: Acetyl-CoA C-acyltransferase (decanoyl-CoA) (r) | 3-Oxododecanoyl-CoA + CoA → Acetyl-CoA + Decanoyl-CoA (n-C10:0CoA) | cytosol | 2.3.1.9 | WP_018020949.1 or WP_018021851.1 | -
ACACT1r: Acetyl-CoA C-acetyltransferase | 2 Acetyl-CoA ⇌ Acetoacetyl-CoA + CoA | cytosol | 2.3.1.9 | WP_018020640.1 or WP_018020949.1 or WP_018021851.1 or WP_018022068.1 | -
HACD1: 3-hydroxyacyl-CoA dehydrogenase (acetoacetyl-CoA) | Acetoacetyl-CoA + H+ + NADH ⇌ (S)-3-Hydroxybutanoyl-CoA + NAD+ | cytosol | 1.1.1.35 | WP_018022021.1 | -
ECOAH1: 3-hydroxyacyl-CoA dehydratase (3-hydroxybutanoyl-CoA) | (S)-3-Hydroxybutanoyl-CoA ⇌ Crotonoyl-CoA + H2O | cytosol | 4.2.1.55 | WP_018021565.1 | -
KAT1: 3-ketoacyl-CoA thiolase | Acetoacetyl-CoA + CoA → 2 Acetyl-CoA | cytosol | 2.3.1.9 | WP_018020949.1 | -
ACACT2r: Acetyl-CoA C-acyltransferase (butanoyl-CoA) (r) | Acetyl-CoA + Butanoyl-CoA ⇌ 3-Oxohexanoyl-CoA + CoA | cytosol | 2.3.1.9 | WP_018020640.1 or WP_018020949.1 or WP_018021851.1 | -
HACD2: 3-hydroxyacyl-CoA dehydrogenase (3-oxohexanoyl-CoA) | 3-Oxohexanoyl-CoA + H+ + NADH ⇌ (S)-3-Hydroxyhexanoyl-CoA + NAD+ | cytosol | 1.1.1.35 | WP_018021865.1 or WP_018022021.1 | -
ECOAH2: 3-hydroxyacyl-CoA dehydratase (3-hydroxyhexanoyl-CoA) | (S)-3-Hydroxyhexanoyl-CoA ⇌ H2O + Trans-Hex-2-enoyl-CoA | cytosol | 4.2.1.74 | WP_018021565.1 or WP_018021720.1 | -
ACACT3r: Acetyl-CoA C-acyltransferase (hexanoyl-CoA) (r) | Acetyl-CoA + Hexanoyl-CoA (n-C6:0CoA) ⇌ 3-Oxooctanoyl-CoA + CoA | cytosol | 2.3.1.9 | WP_018020949.1 or WP_018021851.1 | -
HACD3: 3-hydroxyacyl-CoA dehydrogenase (3-oxooctanoyl-CoA) | 3-Oxooctanoyl-CoA + H+ + NADH ⇌ (S)-3-Hydroxyoctanoyl-CoA + NAD+ | cytosol | 1.1.1.35 | WP_018021865.1 or WP_018022021.1 | -
ECOAH3: 3-hydroxyacyl-CoA dehydratase (3-hydroxyoctanoyl-CoA) | (S)-3-Hydroxyoctanoyl-CoA ⇌ H2O + Trans-Oct-2-enoyl-CoA | cytosol | 4.2.1.74 | WP_018021565.1 or WP_018021720.1 | -
ACOAD3f: Acyl-CoA dehydrogenase (octanoyl-CoA) | FAD + Octanoyl-CoA (n-C8:0CoA) ⇌ FADH2 + Trans-Oct-2-enoyl-CoA | cytosol | 1.3.99.3 | - | -
ACACT4r: Acetyl-CoA C-acyltransferase (octanoyl-CoA) (r) | Acetyl-CoA + Octanoyl-CoA (n-C8:0CoA) ⇌ 3-Oxodecanoyl-CoA + CoA | cytosol | 2.3.1.9 | WP_018020949.1 or WP_018021851.1 | -
HACD4: 3-hydroxyacyl-CoA dehydrogenase (3-oxodecanoyl-CoA) | 3-Oxodecanoyl-CoA + H+ + NADH ⇌ (S)-3-Hydroxydecanoyl-CoA + NAD+ | cytosol | 1.1.1.35 | WP_018021865.1 or WP_018022021.1 | -
ECOAH4: 3-hydroxyacyl-CoA dehydratase (3-hydroxydecanoyl-CoA) | (S)-3-Hydroxydecanoyl-CoA ⇌ Trans-Dec-2-enoyl-CoA + H2O | cytosol | 4.2.1.74 | WP_018021565.1 or WP_018021720.1 | -
ACOAD4f: Acyl-CoA dehydrogenase (decanoyl-CoA) | Decanoyl-CoA (n-C10:0CoA) + FAD ⇌ Trans-Dec-2-enoyl-CoA + FADH2 | cytosol | 1.3.99.3 | - | -
ACACT6r: Acetyl-CoA C-acyltransferase (dodecanoyl-CoA) (r) | Acetyl-CoA + Dodecanoyl-CoA (n-C12:0CoA) ⇌ 3-Oxotetradecanoyl-CoA + CoA | cytosol | 2.3.1.9 | WP_018020949.1 or WP_018021851.1 | -
HACD6: 3-hydroxyacyl-CoA dehydrogenase (3-oxotetradecanoyl-CoA) | 3-Oxotetradecanoyl-CoA + H+ + NADH ⇌ (S)-3-Hydroxytetradecanoyl-CoA + NAD+ | cytosol | 1.1.1.35 | WP_018021865.1 or WP_018022021.1 | -
ECOAH6: 3-hydroxyacyl-CoA dehydratase (3-hydroxytetradecanoyl-CoA) | (S)-3-Hydroxytetradecanoyl-CoA ⇌ H2O + Trans-Tetradec-2-enoyl-CoA | cytosol | 4.2.1.74 | WP_018021565.1 or WP_018021720.1 | -
CTECOAI6: 3-cis-2-trans-enoyl-CoA isomerase | Tetradecenoyl-CoA (n-C14:1CoA) ⇌ Trans-Tetradec-2-enoyl-CoA | cytosol | 5.3.3.8 | WP_018021565.1 | -
ACACT7r: Acetyl-CoA C-acyltransferase (tetradecanoyl-CoA) (r) | Acetyl-CoA + Tetradecanoyl-CoA (n-C14:0CoA) ⇌ 3-Oxohexadecanoyl-CoA + CoA | cytosol | 2.3.1.9 | WP_018020949.1 or WP_018021851.1 | -
HACD7: 3-hydroxyacyl-CoA dehydrogenase (3-oxohexadecanoyl-CoA) | 3-Oxohexadecanoyl-CoA + H+ + NADH ⇌ (S)-3-Hydroxyhexadecanoyl-CoA + NAD+ | cytosol | 1.1.1.35 | WP_018021865.1 or WP_018022021.1 | -
ECOAH7: 3-hydroxyacyl-CoA dehydratase (3-hydroxyhexadecanoyl-CoA) | (S)-3-Hydroxyhexadecanoyl-CoA ⇌ H2O + Trans-Hexadec-2-enoyl-CoA | cytosol | 4.2.1.74 | WP_018021565.1 or WP_018021720.1 | -
CTECOAI7: 3-cis-2-trans-enoyl-CoA isomerase | Hexadecenoyl-CoA (n-C16:1CoA) ⇌ Trans-Hexadec-2-enoyl-CoA | cytosol | 5.3.3.8 | WP_018021565.1 | -
ACACT8r: Acetyl-CoA acyltransferase (hexadecanoyl-CoA), (r) | 3-Oxooctadecanoyl-CoA + CoA ⇌ Acetyl-CoA + Palmitoyl-CoA (n-C16:0CoA) | cytosol | - | WP_018020949.1 or WP_018021851.1 | -
ACCOAC: Acetyl-CoA carboxylase | Acetyl-CoA + ATP + Bicarbonate → ADP + H+ + Malonyl-CoA + Phosphate | cytosol | 6.4.1.2 | - | -
MCOATA: Malonyl-CoA-ACP transacylase | Acyl carrier protein + Malonyl-CoA ⇌ CoA + Malonyl-[acyl-carrier protein] | cytosol | 2.3.1.86 | - | -
ACOAD5f: Acyl-CoA dehydrogenase (dodecanoyl-CoA) | Dodecanoyl-CoA (n-C12:0CoA) + FAD → Trans-Dodec-2-enoyl-CoA + FADH2 | cytosol | 1.3.99.3 | - | -
ECOAH5: 3-hydroxyacyl-CoA dehydratase (3-hydroxydodecanoyl-CoA) | (S)-3-Hydroxydodecanoyl-CoA ⇌ Trans-Dodec-2-enoyl-CoA + H2O | cytosol | 4.2.1.74 | WP_018021565.1 | -
CTECOAI8: 3-cis-2-trans-enoyl-CoA isomerase | Octadecenoyl-CoA (n-C18:1CoA) ⇌ Trans-Octadec-2-enoyl-CoA | cytosol | 5.3.3.8 | WP_018021565.1 | -
ECOAH8: 3-hydroxyacyl-CoA dehydratase (3-hydroxyoctadecanoyl-CoA) | (S)-3-Hydroxyoctadecanoyl-CoA ⇌ H2O + Trans-Octadec-2-enoyl-CoA | cytosol | 4.2.1.134 | WP_018021565.1 | -
HACD5: 3-hydroxyacyl-CoA dehydrogenase (3-oxododecanoyl-CoA) | 3-Oxododecanoyl-CoA + H+ + NADH ⇌ (S)-3-Hydroxydodecanoyl-CoA + NAD+ | cytosol | 1.1.1.35 | WP_018021865.1 or WP_018022021.1 | -
HACD8: 3-hydroxyacyl-CoA dehydrogenase (3-oxooctadecanoyl-CoA), peroxisomal | 3-Oxooctadecanoyl-CoA + H+ + NADH ⇌ (S)-3-Hydroxyoctadecanoyl-CoA + NAD+ | cytosol | 1.1.1.35 | WP_018022021.1 | -